One subsystem of EMBL GEMs Robiginitalea biformata HTCC2501, a genome-scale metabolic model of Robiginitalea biformata HTCC2501: 3 reactions and 4 genes.
The model file names no subsystems; reactions are grouped by the subsystem or pathway that their identifiers have in BiGG, VMH, KEGG or MetaCyc, so a group may be only a fragment of its pathway.

1. Pyruvate carboxylase, EC 6.4.1.1
   ATP + Bicarbonate + Pyruvate → ADP + H+ + Oxaloacetate + Phosphate  (cytosol)
   Genes: WP_015755513.1

2. Pyruvate dehydrogenase (dihydrolipoamide dehydrogenase) reversible, EC 1.8.1.4
   NAD+ + Dihydrolipoamide → H+ + NADH + Lipoamide  (cytosol)
   Genes: WP_015754497.1 or WP_015754825.1

3. Oxoglutarate dehydrogenase (lipoamide), EC 1.2.4.2
   2-Oxoglutarate + H+ + Lipoamide ⇌ CO2 + S Succinyldihydrolipoamide  (cytosol)
   Genes: WP_012813704.1

Subsystem: TCA cycle